MapMan bin: External stimuli response > gravity > sensing and signalling > signalling protein factor (ARG1)
Species: Arabidopsis thaliana
Database: MapMan bin assignment (MapMan store resource 532)
Identifier: 26.3.1.7
Parent bin: External stimuli response > gravity > sensing and signalling

Genes assigned to this bin (3):
- ARG1 (Chaperone DnaJ-domain superfamily protein)
- ARL2 (ARG1-like 2)
- ARL1 (ARG1-like 1)
